Organism: Candidatus Chazhemtobacterium aquaticus, genome GCF_009936135.1 (Other_Bacteria); 1 of 12 orthologous groups of one pathway present.

- ArgE, Acetylornithine deacetylase (COG0624; EC 3.5.1.16): MICH65_RS00455 (WP_161931476.1, 414 aa), MICH65_RS03705 (WP_161932064.1, 379 aa)
  N(2)-acetyl-L-ornithine + H2O = L-ornithine + acetate
Not found in this genome: ArgA (COG1246), ArgJ (COG1364), ArgB (COG0548), ArgC (COG0002), ArgD (COG0160), ArgD (COG4992), CarA (COG0505), CarB (COG0458), ArgF (COG0078), ArgG (COG0137), ArgH (COG0165)

Pathway or system: Arginine biosynthesis.
